Pathway: Citrate cycle (TCA cycle) - Methanofollis aquaemaris
KEGG pathway maqe00020
Organism: Methanofollis aquaemaris (Prokaryotes > Archaea > Methanobacteriota > Methanofollis)
Projected from a reference pathway through KEGG orthologs, so not all of it need apply to this organism.
Class: Metabolism > Carbohydrate metabolism

The citrate cycle (TCA cycle, Krebs cycle) is an important aerobic pathway for the final steps of the oxidation of carbohydrates and fatty acids. The cycle starts with acetyl-CoA, the activated form of acetate, derived from glycolysis and pyruvate oxidation for carbohydrates and from beta oxidation of fatty acids. The two-carbon acetyl group in acetyl-CoA is transferred to the four-carbon compound of oxaloacetate to form the six-carbon compound of citrate. In a series of reactions two carbons in citrate are oxidized to CO2 and the reaction pathway supplies NADH for use in the oxidative phosphorylation and other metabolic processes. The pathway also supplies important precursor metabolites including 2-oxoglutarate. At the end of the cycle the remaining four-carbon part is transformed back to oxaloacetate. According to the genome sequence data, many organisms seem to lack genes for the full cycle, but contain genes for specific segments.

## Citrate cycle, second carbon oxidation, 2-oxoglutarate => oxaloacetate (module M00011, partly present)
1) 2-Oxoglutarate + Enzyme N6-(lipoyl)lysine => [Dihydrolipoyllysine-residue succinyltransferase] S-succinyldihydrolipoyllysine. Reaction R00621 then R03316 or R01700. No gene is listed for this step.
2) [Dihydrolipoyllysine-residue succinyltransferase] S-succinyldihydrolipoyllysine <=> Succinyl-CoA + Enzyme N6-(dihydrolipoyl)lysine. Reaction R02570. No gene is listed for this step.
3) Enzyme N6-(dihydrolipoyl)lysine <=> Enzyme N6-(lipoyl)lysine. Enzyme N6-(dihydrolipoyl)lysine + NAD+ <=> Enzyme N6-(lipoyl)lysine + NADH + H+ (R07618, EC 1.8.1.4). Catalysed by dihydrolipoyl dehydrogenase: RJ40_09140.
Alternative to steps 1-2: 2-Oxoglutarate <=> Succinyl-CoA. 2 Reduced ferredoxin + Succinyl-CoA + CO2 + 2 H+ <=> 2 Oxidized ferredoxin + 2-Oxoglutarate + CoA (R01197, EC 1.2.7.11, 1.2.7.3). Catalysed by 2-oxoglutarate/2-oxoacid ferredoxin oxidoreductase subunit alpha: RJ40_11675, RJ40_04455; 2-oxoglutarate/2-oxoacid ferredoxin oxidoreductase subunit beta: RJ40_04460, RJ40_11670; 2-oxoglutarate ferredoxin oxidoreductase subunit delta: RJ40_11680; 2-oxoglutarate ferredoxin oxidoreductase subunit gamma: RJ40_11665.
4) Succinyl-CoA <=> Succinate. ATP + Succinate + CoA <=> ADP + Orthophosphate + Succinyl-CoA (R00405, EC 6.2.1.5). Catalysed by succinyl-CoA synthetase alpha subunit: sucD (RJ40_11655); succinyl-CoA synthetase beta subunit: RJ40_11660.
5) Succinate <=> Fumarate. Quinone + Succinate <=> Hydroquinone + Fumarate (R02164, EC 1.3.5.1). Catalysed by succinate dehydrogenase flavoprotein subunit: RJ40_02300.
6) Fumarate <=> (S)-Malate. (S)-Malate <=> Fumarate + H2O (R01082, EC 4.2.1.2). Catalysed by fumarate hydratase subunit alpha: RJ40_11690; fumarate hydratase subunit beta: RJ40_11685.
7) (S)-Malate <=> Oxaloacetate. (S)-Malate + NAD+ <=> Oxaloacetate + NADH + H+ (R00342, EC 1.1.1.37). Catalysed by malate dehydrogenase: RJ40_07735, RJ40_11410.

## Further reactions
Pyruvate <=> Acetyl-CoA. 2 Reduced ferredoxin + Acetyl-CoA + CO2 + 2 H+ <=> 2 Oxidized ferredoxin + Pyruvate + CoA (R01196, EC 1.2.7.1, 1.2.7.11). Catalysed by pyruvate ferredoxin oxidoreductase alpha subunit: porA (RJ40_10880), porA (RJ40_07295); pyruvate ferredoxin oxidoreductase beta subunit: RJ40_07290, RJ40_10885; pyruvate ferredoxin oxidoreductase delta subunit: RJ40_07305, RJ40_10875; pyruvate ferredoxin oxidoreductase gamma subunit: RJ40_10870; 2-oxoglutarate/2-oxoacid ferredoxin oxidoreductase subunit alpha: RJ40_11675, RJ40_04455; 2-oxoglutarate/2-oxoacid ferredoxin oxidoreductase subunit beta: RJ40_04460, RJ40_11670; 2-oxoisovalerate/pyruvate ferredoxin oxidoreductase gamma subunit: RJ40_07300.
Pyruvate => Oxaloacetate. ATP + Pyruvate + HCO3- <=> ADP + Orthophosphate + Oxaloacetate (R00344, EC 6.4.1.1). Catalysed by pyruvate carboxylase subunit A: RJ40_00675; pyruvate carboxylase subunit B: oadA (RJ40_00670).

## Compounds on the reference map, across all species
Pyruvate; Acetyl-CoA; 2-Oxoglutarate; Oxaloacetate; Succinate; Thiamin diphosphate; Phosphoenolpyruvate; Succinyl-CoA; Fumarate; (S)-Malate; Citrate; Isocitrate; cis-Aconitate; 2-(alpha-Hydroxyethyl)thiamine diphosphate; Oxalosuccinate; 3-Carboxy-1-hydroxypropyl-ThPP; Enzyme N6-(lipoyl)lysine; Enzyme N6-(dihydrolipoyl)lysine; [Dihydrolipoyllysine-residue succinyltransferase] S-succinyldihydrolipoyllysine; [Dihydrolipoyllysine-residue acetyltransferase] S-acetyldihydrolipoyllysine

## Modules complete in this genome
Pyruvate oxidation, pyruvate => acetyl-CoA (M00307)

## Related pathways
Glycolysis / Gluconeogenesis; Fatty acid biosynthesis; Fatty acid degradation; Oxidative phosphorylation; Arginine biosynthesis; Alanine, aspartate and glutamate metabolism; Valine, leucine and isoleucine degradation; Tyrosine metabolism; D-Amino acid metabolism; Glyoxylate and dicarboxylate metabolism
